Fatty acid biosynthesis in Tribolium castaneum

Class: Lipid metabolism. Proteins placed by automatic annotation (unreviewed entries).

Member: 3-hydroxyacyl-[acyl-carrier-protein] dehydratase (EC 4.2.1.59); 3-oxoacyl-[acyl-carrier-protein] reductase (EC 1.1.1.100); beta-ketoacyl-[acyl-carrier-protein] synthase I (EC 2.3.1.41); enoyl-[acyl-carrier-protein] reductase (NADPH, Re-specific) (EC 1.3.1.39); enoyl-[acyl-carrier-protein] reductase (EC 1.3.1.104); [acyl-carrier-protein] S-acetyltransferase (EC 2.3.1.38); oleoyl-[acyl-carrier-protein] hydrolase (EC 3.1.2.14). Genes: AUGUSTUS-3.0.2_11522 (TcasGA2_TC011522, D6W6D2)
  a (3R)-hydroxyacyl-[ACP] = a (2E)-enoyl-[ACP] + H2O [RHEA:13097]
  (3R)-hydroxydecanoyl-[ACP] = (2E)-decenoyl-[ACP] + H2O [RHEA:41860]
  a (3R)-hydroxyacyl-[ACP] + NADP(+) = a 3-oxoacyl-[ACP] + NADPH + H(+) [RHEA:17397]
  a fatty acyl-[ACP] + malonyl-[ACP] + H(+) = a 3-oxoacyl-[ACP] + holo-[ACP] + CO2 [RHEA:22836]
  tetradecanoyl-[ACP] + malonyl-[ACP] + H(+) = 3-oxohexadecanoyl-[ACP] + holo-[ACP] + CO2 [RHEA:41900]
  hexanoyl-[ACP] + malonyl-[ACP] + H(+) = 3-oxooctanoyl-[ACP] + holo-[ACP] + CO2 [RHEA:41836]
  dodecanoyl-[ACP] + malonyl-[ACP] + H(+) = 3-oxotetradecanoyl-[ACP] + holo-[ACP] + CO2 [RHEA:41884]
  decanoyl-[ACP] + malonyl-[ACP] + H(+) = 3-oxododecanoyl-[ACP] + holo-[ACP] + CO2 [RHEA:41868]
  octanoyl-[ACP] + malonyl-[ACP] + H(+) = 3-oxodecanoyl-[ACP] + holo-[ACP] + CO2 [RHEA:41852]
  butanoyl-[ACP] + malonyl-[ACP] + H(+) = 3-oxohexanoyl-[ACP] + holo-[ACP] + CO2 [RHEA:41820]
  a 2,3-saturated acyl-[ACP] + NADP(+) = a (2E)-enoyl-[ACP] + NADPH + H(+) [RHEA:22564]
  (3R)-hydroxyhexadecanoyl-[ACP] = (2E)-hexadecenoyl-[ACP] + H2O [RHEA:41908]
  (3R)-hydroxybutanoyl-[ACP] = (2E)-butenoyl-[ACP] + H2O [RHEA:41808]
  (2E)-butenoyl-[ACP] + NADPH + H(+) = butanoyl-[ACP] + NADP(+) [RHEA:41812]
  3-oxohexanoyl-[ACP] + NADPH + H(+) = (3R)-hydroxyhexanoyl-[ACP] + NADP(+) [RHEA:41824]
  hexadecanoyl-[ACP] + malonyl-[ACP] + H(+) = 3-oxooctadecanoyl-[ACP] + holo-[ACP] + CO2 [RHEA:41916]
  (3R)-hydroxyhexanoyl-[ACP] = (2E)-hexenoyl-[ACP] + H2O [RHEA:41828]
  3-oxodecanoyl-[ACP] + NADPH + H(+) = (3R)-hydroxydecanoyl-[ACP] + NADP(+) [RHEA:41856]
  (3R)-hydroxytetradecanoyl-[ACP] = (2E)-tetradecenoyl-[ACP] + H2O [RHEA:41892]
  3-oxooctanoyl-[ACP] + NADPH + H(+) = (3R)-hydroxyoctanoyl-[ACP] + NADP(+) [RHEA:41840]
  3-oxohexadecanoyl-[ACP] + NADPH + H(+) = (3R)-hydroxyhexadecanoyl-[ACP] + NADP(+) [RHEA:41904]
  (3R)-hydroxydodecanoyl-[ACP] = (2E)-dodecenoyl-[ACP] + H2O [RHEA:41876]
  3-oxobutanoyl-[ACP] + NADPH + H(+) = (3R)-hydroxybutanoyl-[ACP] + NADP(+) [RHEA:41804]
  (3R)-hydroxyoctanoyl-[ACP] = (2E)-octenoyl-[ACP] + H2O [RHEA:41844]
  holo-[ACP] + acetyl-CoA = acetyl-[ACP] + CoA [RHEA:41788]
  (2E)-hexenoyl-[ACP] + NADPH + H(+) = hexanoyl-[ACP] + NADP(+) [RHEA:41832]
  (2E)-hexadecenoyl-[ACP] + NADPH + H(+) = hexadecanoyl-[ACP] + NADP(+) [RHEA:41912]
  (2E)-octenoyl-[ACP] + NADPH + H(+) = octanoyl-[ACP] + NADP(+) [RHEA:41848]
  (3R)-hydroxyoctadecanoyl-[ACP] = (2E)-octadecenoyl-[ACP] + H2O [RHEA:41924]
  3-oxododecanoyl-[ACP] + NADPH + H(+) = (3R)-hydroxydodecanoyl-[ACP] + NADP(+) [RHEA:41872]
  hexadecanoyl-[ACP] + H2O = hexadecanoate + holo-[ACP] + H(+) [RHEA:41932]
  3-oxooctadecanoyl-[ACP] + NADPH + H(+) = (3R)-hydroxyoctadecanoyl-[ACP] + NADP(+) [RHEA:41920]
  (2E)-decenoyl-[ACP] + NADPH + H(+) = decanoyl-[ACP] + NADP(+) [RHEA:41864]
  (2E)-dodecenoyl-[ACP] + NADPH + H(+) = dodecanoyl-[ACP] + NADP(+) [RHEA:41880]
  acetyl-[ACP] + malonyl-[ACP] + H(+) = 3-oxobutanoyl-[ACP] + holo-[ACP] + CO2 [RHEA:41800]
  3-oxotetradecanoyl-[ACP] + NADPH + H(+) = (3R)-hydroxytetradecanoyl-[ACP] + NADP(+) [RHEA:41888]
  (2E)-octadecenoyl-[ACP] + NADPH + H(+) = octadecanoyl-[ACP] + NADP(+) [RHEA:41928]
  tetradecanoyl-[ACP] + H2O = tetradecanoate + holo-[ACP] + H(+) [RHEA:30123]
  (2E)-tetradecenoyl-[ACP] + NADPH + H(+) = tetradecanoyl-[ACP] + NADP(+) [RHEA:41896]
Member: very-long-chain (3R)-3-hydroxyacyl-CoA dehydratase (EC 4.2.1.134). Genes: AUGUSTUS-3.0.2_15260 (TcasGA2_TC015260, D2A528), AUGUSTUS-3.0.2_13556 (TcasGA2_TC013556, D6WKW4)
  a very-long-chain (3R)-3-hydroxyacyl-CoA = a very-long-chain (2E)-enoyl-CoA + H2O [RHEA:45812]
Other members. Genes: AUGUSTUS-3.0.2_07689 (TcasGA2_TC007689, D2A280), AUGUSTUS-3.0.2_00238 (TcasGA2_TC000238, D6WBV1), AUGUSTUS-3.0.2_03204 (TcasGA2_TC003204, D6WEE0)
